Organism: Nakamurella panacisegetis. Proteins placed by automatic annotation (unreviewed entries).

Sub-pathway: sirohydrochlorin from precorrin-2
Step 1 of 1: precorrin-2 dehydrogenase (EC 1.3.1.76). Genes: SAMN04515671_4111 (A0A1H0SHX9)
  precorrin-2 + NAD(+) = sirohydrochlorin + NADH + 2 H(+) [RHEA:15613]

Pathway: siroheme biosynthesis (porphyrin-containing compound metabolism) in Nakamurella panacisegetis.
